Toluene degradation - Pseudomonas azotoformans
KEGG pathway pazo00623
Organism: Pseudomonas azotoformans (Prokaryotes > Bacteria > other Gammaproteobacteria > Pseudomonas)
Derived from the reference map by orthology, which does not show that the pathway is active here.
Class: Metabolism > Xenobiotics biodegradation and metabolism

[Reactions]
4-Methylcatechol => 3-Methyl-cis,cis-hexadienedioate. 4-Methylcatechol + Oxygen <=> 3-Methyl-cis,cis-hexadienedioate (R05299, EC 1.13.11.1). Catalysed by catechol 1,2-dioxygenase: AYR47_01835.
3-Methyl-cis,cis-hexadienedioate => 4-Methylmuconolactone. 4-Methylmuconolactone <=> 3-Methyl-cis,cis-hexadienedioate (R05300, EC 5.5.1.1). Catalysed by muconate cycloisomerase: AYR47_01845.
3-Methyl-cis,cis-hexadienedioate <=> 3-Methylmuconolactone (R09229, EC 5.5.1.1). Catalysed by muconate cycloisomerase: AYR47_01845.
3-Chloro-2-methyldienelactone => 3-Chloro-2-methylmaleylacetate. 3-Chloro-2-methyldienelactone + H2O <=> 3-Chloro-2-methylmaleylacetate (R09220, EC 3.1.1.45). Catalysed by carboxymethylenebutenolidase: AYR47_12450, AYR47_23775.
2-Chloro-5-methyl-cis-dienelactone => 2-Chloro-5-methylmaleylacetate. 2-Chloro-5-methyl-cis-dienelactone + H2O <=> 2-Chloro-5-methylmaleylacetate (R09222, EC 3.1.1.45). Catalysed by carboxymethylenebutenolidase: AYR47_12450, AYR47_23775.
